One subsystem of Path2Models BMID000000142733, a genome-scale metabolic model of Thielavia heterothallica (strain ATCC 42464 / BCRC 31852 / DSM 1799): 37 reactions and 40 genes.
The model assigns no subsystems; reactions are grouped by the KEGG pathway of their KEGG reaction, so a group may be only a fragment of its pathway. Arrows are two-way because the pipeline did not curate directions.

1. Succinate:ubiquinone oxidoreductase, EC 1.3.5.1
   succinate(2-) + Ubiquinone <=> Ubiquinol + fumarate(2-)  (intracellular)
   Genes: MYCTH_2294375 or MYCTH_2294679 or MYCTH_2295190 or MYCTH_79031

2. (S)-malate hydro-lyase (fumarate-forming), EC 4.2.1.2
   H2O + fumarate(2-) <=> (S)-malate  (intracellular)
   Genes: MYCTH_2298064

3. (S)-malate:NAD+ oxidoreductase, EC 1.1.1.299, 1.1.1.37, 1.1.1.38
   H(+) + NADH(2-) + oxaloacetate <=> NAD(+) + (S)-malate  (intracellular)
   Genes: MYCTH_2305575 or MYCTH_2315052

4. (S)-malate:NAD+ oxidoreductase (decarboxylating), EC 1.1.1.38, 1.1.1.39, 1.1.1.40, 4.1.1.3
   NAD(+) + (S)-malate <=> NADH(2-) + CO(2) + pyruvate  (intracellular)
   Genes: MYCTH_2307908 or MYCTH_2302433

5. pyruvate:thiamin diphosphate acetaldehydetransferase (decarboxylating), EC 1.2.4.1, 2.2.1.6, 4.1.1.1
   H(+) + H(+) + pyruvate + Thiamine diphosphate <=> CO(2) + 2-Hydroxyethyl-ThPP  (intracellular)
   Genes: MYCTH_2297263 or MYCTH_2303832 or MYCTH_2085059 or MYCTH_2299597 or MYCTH_2080603 or MYCTH_2309210

6. R03270, EC 1.2.4.1
   H(+) + [Dihydrolipoyllysine-residue acetyltransferase] S-acetyldihydrolipoyllysine + Thiamine diphosphate <=> 2-Hydroxyethyl-ThPP + Enzyme N6-(lipoyl)lysine  (intracellular)
   Genes: MYCTH_2297263 or MYCTH_2303832 or MYCTH_2080603 or MYCTH_2309210

7. enzyme N6-(dihydrolipoyl)lysine:NAD+ oxidoreductase, EC 1.8.1.4
   H(+) + NADH(2-) + Enzyme N6-(lipoyl)lysine <=> dihydrolipoylprotein + NAD(+)  (intracellular)
   Genes: MYCTH_2309210 or MYCTH_2082917 or MYCTH_2312383 or MYCTH_2296757 or MYCTH_2306503 or MYCTH_95158 or MYCTH_2080603 or MYCTH_2297263 or MYCTH_2303832

8. acetyl-CoA:enzyme N6-(dihydrolipoyl)lysine S-acetyltransferase, EC 2.3.1.12
   dihydrolipoylprotein + acetyl-CoA(4-) <=> CoA + [Dihydrolipoyllysine-residue acetyltransferase] S-acetyldihydrolipoyllysine  (intracellular)
   Genes: MYCTH_2080603 or MYCTH_2297263 or MYCTH_2303832 or MYCTH_2309210

9. Acetaldehyde:NAD+ oxidoreductase, EC 1.17.1.4, 1.2.1.18, 1.2.1.19, 1.2.1.21, 1.2.1.22, 1.2.1.24, 1.2.1.28, 1.2.1.3, 1.2.1.31, 1.2.1.32, 1.2.1.36, 1.2.1.39, 1.2.1.41, 1.2.1.46, 1.2.1.47, 1.2.1.48, 1.2.1.5, 1.2.1.69, 1.2.1.8, 1.5.1.12
   H2O + acetaldehyde + NAD(+) <=> 2 H(+) + NADH(2-) + acetate  (intracellular)
   Genes: MYCTH_2140820

10. ATP:acetate phosphotransferase, EC 2.7.2.1, 2.7.2.15
   acetyl phosphate(2-) + ADP <=> acetate + ATP  (intracellular)
   Genes: MYCTH_77206

11. ATP:acetate adenylyltransferase, EC 6.2.1.1
   H(+) + acetate + ATP <=> diphosphate(3-) + acetyl AMP  (intracellular)
   Genes: MYCTH_2097501

12. acetyl adenylate:CoA acetyltransferase, EC 6.2.1.1
   H(+) + AMP + acetyl-CoA(4-) <=> CoA + acetyl AMP  (intracellular)
   Genes: MYCTH_2097501

13. diphosphate:acetate phosphotransferase, EC 2.7.2.12
   acetyl phosphate(2-) + phosphate <=> diphosphate(3-) + acetate  (intracellular)
   Genes: MYCTH_77206

14. Acetaldehyde:NADP+ oxidoreductase, EC 1.2.1.3, 1.2.1.4, 1.2.1.5
   H2O + NADP(+) + acetaldehyde <=> 2 H(+) + acetate + NADPH  (intracellular)
   Genes: MYCTH_2140820

15. Acetyl phosphate phosphohydrolase, EC 3.6.1.7
   H2O + acetyl phosphate(2-) <=> H(+) + acetate + phosphate  (intracellular)
   Genes: MYCTH_2296724

16. Acetate:CoA ligase (ADP-forming), EC 6.2.1.13
   CoA + acetate + ATP <=> acetyl-CoA(4-) + ADP + phosphate  (intracellular)
   Genes: MYCTH_2097501

17. Acetyl-CoA:acetyl-CoA C-acetyltransferase, EC 2.3.1.16, 2.3.1.9
   CoA + acetoacetyl-CoA(4-) <=> 2 acetyl-CoA(4-)  (intracellular)
   Genes: MYCTH_105847 or MYCTH_2298614

18. acetyl-CoA:3-methyl-2-oxobutanoate C-acetyltransferase (thioester-hydrolysing, carboxymethyl-forming), EC 2.3.3.13, 4.1.3.12
   H2O + acetyl-CoA(4-) + 3-methyl-2-oxobutanoate <=> H(+) + CoA + (2S)-2-isopropylmalate(2-)  (intracellular)
   Genes: MYCTH_109978

19. acetyl-CoA:2-oxoglutarate C-acetyltransferase (thioester-hydrolysing, carboxymethyl forming), EC 2.3.3.14, 4.1.3.21
   H2O + 2-oxoglutarate + acetyl-CoA(4-) <=> H(+) + (2R)-homocitrate + CoA  (intracellular)
   Genes: MYCTH_2307131

20. acetyl-CoA:glyoxylate C-acetyltransferase (thioester-hydrolysing, carboxymethyl-forming), EC 2.3.3.9, 4.1.3.2
   H2O + acetyl-CoA(4-) + glyoxylate <=> H(+) + CoA + (S)-malate  (intracellular)
   Genes: MYCTH_2298071

21. (S)-Malate:NADP+ oxidoreductase(oxaloacetate-decarboxylating), EC 1.1.1.38, 1.1.1.39, 1.1.1.40, 4.1.1.3
   CO(2) + pyruvate + NADPH <=> NADP(+) + (S)-malate  (intracellular)
   Genes: MYCTH_2302433

22. (S)-Lactate:oxaloacetate oxidoreductase, EC 1.1.99.7
   pyruvate + (S)-malate <=> (S)-lactate + oxaloacetate  (intracellular)
   Genes: MYCTH_110317 or MYCTH_2299107 or MYCTH_2300817 or MYCTH_38939

23. (S)-Lactate:NAD+ oxidoreductase, EC 1.1.1.27
   H(+) + NADH(2-) + pyruvate <=> (S)-lactate + NAD(+)  (intracellular)
   Genes: MYCTH_110317 or MYCTH_38939 or MYCTH_2299107 or MYCTH_2300817

24. (S)-Lactate:ferricytochrome-c 2-oxidoreductase, EC 1.1.2.3
   2 H(+) + pyruvate + 2 ferrocytochrome c <=> (S)-lactate + 2 ferricytochrome c  (intracellular)
   Genes: MYCTH_2299107 or MYCTH_2300817 or MYCTH_110317 or MYCTH_38939

25. ATP:oxaloacetate carboxy-lyase (transphosphorylating;phosphoenolpyruvate-forming), EC 4.1.1.49
   CO(2) + ADP + phosphoenolpyruvate <=> ATP + oxaloacetate  (intracellular)
   Genes: MYCTH_2315623

26. Pyruvate:carbon-dioxide ligase (ADP-forming), EC 6.4.1.1
   pyruvate + ATP + bicarbonate <=> H(+) + oxaloacetate + ADP + phosphate  (intracellular)
   Genes: MYCTH_2295692

27. phosphate:oxaloacetate carboxy-lyase (adding phosphate;phosphoenolpyruvate-forming), EC 4.1.1.31
   H(+) + oxaloacetate + phosphate <=> CO(2) + H2O + phosphoenolpyruvate  (intracellular)
   Genes: MYCTH_2315623

28. pyruvate:ferredoxin 2-oxidoreductase (CoA-acetylating), EC 1.2.7.-, 1.2.7.1
   H(+) + CO(2) + reduced ferredoxin + acetyl-CoA(4-) <=> CoA + oxidized ferredoxin + pyruvate  (intracellular)
   Genes: MYCTH_2080603 or MYCTH_2297263 or MYCTH_2303832 or MYCTH_2309210

29. ATP:pyruvate 2-O-phosphotransferase, EC 2.7.1.40
   pyruvate + ATP <=> H(+) + ADP + phosphoenolpyruvate  (intracellular)
   Genes: MYCTH_2066697 or MYCTH_2301051 or MYCTH_2311072

30. ATP:pyruvate,water phosphotransferase, EC 2.7.9.2
   H2O + pyruvate + ATP <=> 2 H(+) + AMP + phosphoenolpyruvate + phosphate  (intracellular)
   Genes: MYCTH_2311072 or MYCTH_2066697

31. NTP:pyruvate O2-phosphotransferase, EC 2.7.1.40
   pyruvate + ribonucleoside triphosphate <=> ribonucleoside diphosphate + phosphoenolpyruvate  (intracellular)
   Genes: MYCTH_2066697 or MYCTH_2311072

32. GTP:oxaloacetate carboxy-lyase (adding GTP;phosphoenolpyruvate-forming), EC 4.1.1.32
   H(+) + oxaloacetate + GTP <=> CO(2) + GDP(2-) + phosphoenolpyruvate  (intracellular)
   Genes: MYCTH_2315623

33. ITP:oxaloacetate carboxy-lyase (adding ITP; phosphoenolpyruvate-forming), EC 4.1.1.32, 4.1.1.49
   H(+) + CO(2) + phosphoenolpyruvate + IDP <=> ITP(3-) + oxaloacetate  (intracellular)
   Genes: MYCTH_2315623

34. oxaloacetate carboxy-lyase (pyruvate-forming), EC 1.1.1.38, 1.1.1.40, 4.1.1.-, 4.1.1.3
   H(+) + oxaloacetate <=> CO(2) + pyruvate  (intracellular)
   Genes: MYCTH_2295692

35. Acetyl-CoA:formate C-acetyltransferase, EC 1.97.1.4, 2.3.1.54
   CoA + pyruvate <=> acetyl-CoA(4-) + formate  (intracellular)
   Genes: MYCTH_2080603 or MYCTH_2297263 or MYCTH_2303832 or MYCTH_2309210

36. Acetyl-CoA:carbon-dioxide ligase (ADP-forming), EC 6.4.1.2
   H(+) + malonyl-CoA(5-) + ADP + phosphate <=> acetyl-CoA(4-) + ATP + bicarbonate  (intracellular)
   Genes: MYCTH_2299715

37. (R)-S-Lactoylglutathione methylglyoxal-lyase (isomerizing), EC 4.4.1.5
   methylglyoxal + glutathione <=> (R)-S-lactoylglutathionate(1-)  (intracellular)
   Genes: MYCTH_2306994

Subsystem: Pyruvate metabolism